Histidine metabolism in Chryseobacterium mucoviscidosis
Subsystem of 1945581.3 (emmamglass/ProbioticsAndWomensHealth), a genome-scale metabolic model of Chryseobacterium mucoviscidosis. It holds 16 reactions and 20 genes.
The model file names no subsystems; reactions are grouped by the subsystem or pathway that their identifiers have in BiGG, VMH, KEGG or MetaCyc, so a group may be only a fragment of its pathway.
Identifiers like cih:ATE47_06930 are KEGG genes, often of other species, which seem to stand in for this genome's matching genes.

1. Imidazole acetaldehyde:NAD+ oxidoreductase, EC 1.2.1.3
   Imidazole acetaldehyde + H2O + NAD ⇌ 4-Imidazoleacetate + NADH + 2 H+  (cytosol)
   Genes: cih:ATE47_06930 or say:TPY_1318 or csha:EG350_10385 or sld:T261_0279

2. 4,5-Dihydro-4-oxo-5-imidazolepropanoate hydro-lyase, EC 4.2.1.49
   4-Imidazolone-5-propanoate ⇌ Urocanate + H2O  (cytosol)
   Genes: csha:EG350_13155

3. 4-imidazolone-5-propanoate amidohydrolase, EC 3.5.2.7
   H2O + 4-Imidazolone-5-propanoate → N-Formimino-L-glutamate  (cytosol)
   Genes: chh:A0O34_11835

4. Phosphoribosyladenosine Triphosphate:Pyrophosphate Phosphoribosyltransferase, EC 2.4.2.17
   ATP + PRPP → PPi + H+ + Phosphoribosyl-ATP  (cytosol)
   Genes: csha:EG350_10305

5. Phosphoribosyl-Atp Pyrophosphatase, EC 3.6.1.31
   Phosphoribosyl-ATP + H2O → Phosphoribosyl-AMP + PPi + 2 H+  (cytosol)
   Genes: csha:EG350_10270

6. 1-(5-phospho-D-ribosyl)-AMP 1,6-hydrolase, EC 3.5.4.19
   H2O + Phosphoribosyl-AMP ⇌ phosphoribosylformiminoaicar-phosphate  (cytosol)
   Genes: csha:EG350_10270

7. 1-(5-Phosphoribosyl)-5-[(5-Phosphoribosylamino)Methylideneamino]Imidazole-4-Carboxamide Ketol-Isomerase, EC 5.3.1.16
   phosphoribosylformiminoaicar-phosphate ⇌ phosphoribulosylformimino-AICAR-phosphate  (cytosol)
   Genes: csha:EG350_10280

8. GLUTAMIDOTRANS-RXN, EC 2.4.2.-, 4.1.3.-, 4.3.2.10
   phosphoribulosylformimino-AICAR-phosphate + L-Glutamine → D-erythro-imidazol-glycerol-phosphate + L-Glutamate + H+ + AICAR  (cytosol)
   Genes: csha:EG350_10285 or csha:EG350_10275

9. N-Formimino-L-glutamate formiminohydrolase, EC 3.5.3.8
   L-Glutamate + Formamide → N-Formimino-L-glutamate + H2O  (cytosol)
   Genes: csha:EG350_02425 or alti:ALE3EI_0479

10. 5-Amino-2-oxopentanoate:2-oxoglutarate aminotransferase, EC 2.6.1.9
   L-Glutamate + imidazole acetol-phosphate ⇌ 2-Oxoglutarate + L-histidinol-phosphate  (cytosol)
   Genes: csha:EG350_10295

11. HISTIDPHOS-RXN, EC 3.1.3.15
   L-histidinol-phosphate + H2O → L-Histidinol + Phosphate  (cytosol)
   Genes: csha:EG350_10290

12. Histidinol dehydrogenase, EC 1.1.1.23
   NAD + L-Histidinol ⇌ NADH + H+ + L-Histidinal  (cytosol)
   Genes: csha:EG350_10300

13. Histidinal dehydrogenase, EC 1.1.1.23
   L-Histidinal + H2O + NAD ⇌ NADH + 2 H+ + L-Histidine  (cytosol)
   Genes: csha:EG350_10300

14. S-adenosyl-L-methionine:L-histidine Nalpha-methyltransferase, EC 2.1.1.44
   L-Histidine + 3 S-Adenosyl-L-methionine ⇌ Hercynine + 3 S-Adenosyl-homocysteine + 3 H+  (cytosol)
   Genes: clac:EG342_21865 or scl:sce7073

15. L-Histidine Ammonia-Lyase (Urocanate-Forming), EC 4.3.1.3
   L-Histidine → Urocanate + NH3  (cytosol)
   Genes: cih:ATE47_00085 or csha:EG350_01530

16. D-erythro-1-(Imidazol-4-yl)glycerol 3-phosphate hydro-lyase, EC 4.2.1.19
   D-erythro-imidazol-glycerol-phosphate → imidazole acetol-phosphate + H2O  (cytosol)
   Genes: csha:EG350_10290